L-proline degradation into L-glutamate in Halobacillus alkaliphilus

Class: Amino-acid degradation. Proteins placed by automatic annotation (unreviewed entries).

Sub-pathway: L-glutamate from L-proline
Step 1 of 2: proline dehydrogenase (EC 1.5.5.2). Genes: SAMN05216353_10536 (A0A1I2KJS6), SAMN05216353_11336 (A0A1I2MME4)
  L-proline + a quinone = (S)-1-pyrroline-5-carboxylate + a quinol + H(+) [RHEA:23784]
Step 2 of 2: L-glutamate gamma-semialdehyde dehydrogenase (EC 1.2.1.88). Genes: rocA (SAMN05216353_1119, A0A1I2M0Y5)
  L-glutamate 5-semialdehyde + NAD(+) + H2O = L-glutamate + NADH + 2 H(+) [RHEA:30235]
